Glycerophospholipid metabolism in Aliarcobacter vitoriensis

Class: Membrane lipid metabolism. Proteins placed by automatic annotation (unreviewed entries).

Member: glycerol-3-phosphate dehydrogenase [NAD(P)(+)] (EC 1.1.1.94); glycerol-3-phosphate dehydrogenase (NAD(+)) (EC 1.1.1.8). Genes: gpsA (CRU91_07200, A0A366MR95)
  sn-glycerol 3-phosphate + NAD(+) = dihydroxyacetone phosphate + NADH + H(+) [RHEA:11092]
  sn-glycerol 3-phosphate + NADP(+) = dihydroxyacetone phosphate + NADPH + H(+) [RHEA:11096]
